LPS lipid A biosynthesis in Mycobacterium pseudokansasii

Class: Bacterial outer membrane biogenesis. Proteins placed by automatic annotation (unreviewed entries).

Member: glucosamine-1-phosphate N-acetyltransferase (EC 2.3.1.157); UDP-N-acetylglucosamine diphosphorylase (EC 2.7.7.23). Genes: glmU (LAUMK142_04485, A0A498QWS4)
  alpha-D-glucosamine 1-phosphate + acetyl-CoA = N-acetyl-alpha-D-glucosamine 1-phosphate + CoA + H(+) [RHEA:13725]
  N-acetyl-alpha-D-glucosamine 1-phosphate + UTP + H(+) = UDP-N-acetyl-alpha-D-glucosamine + diphosphate [RHEA:13509]
